Oxidative phosphorylation in Georgenia ruanii

Class: Energy metabolism. Proteins placed by automatic annotation (unreviewed entries).

Member: cytochrome-c oxidase (EC 7.1.1.9). Genes: ctaD (GB882_04625, A0A7J9UTJ1), ctaD (GB882_07925, A0A7J9UVD3), ctaD (GB882_13245, A0A7J9UYE2)
  4 Fe(II)-[cytochrome c] + O2 + 8 H(+)(in) = 4 Fe(III)-[cytochrome c] + 2 H2O + 4 H(+)(out) [RHEA:11436]
